Organism: Odobenus rosmarus divergens. Proteins placed by automatic annotation (unreviewed entries).

Member: cytochrome-c oxidase (EC 7.1.1.9). Genes: COX1 (A0A2U3UYQ5)
  4 Fe(II)-[cytochrome c] + O2 + 8 H(+)(in) = 4 Fe(III)-[cytochrome c] + 2 H2O + 4 H(+)(out) [RHEA:11436]
Other members. Genes: LOC101366998 (A0A2U3VBJ4), LOC101380146 (A0A2U3VEG0), LOC101380734 (A0A2U3VH34), LOC101383837 (A0A2U3VMU1), LOC101368213 (A0A2U3VNZ2), LOC101384211 (A0A2U3VPJ6), LOC101364208 (A0A2U3W4Z9), LOC101371104 (A0A2U3W6M6), LOC101379645 (A0A2U3WGK7), LOC101380418 (A0A2U3WH54), LOC101381439 (A0A2U3X0H0), LOC101370880 (A0A2U3X1H1), LOC101371666 (A0A2U3X2P5), LOC101385433 (A0A2U3ZDH7), LOC101362231 (A0A2U3ZFN8), LOC101377905 (A0A2U3ZUK5)

Pathway: oxidative phosphorylation (energy metabolism) in Odobenus rosmarus divergens.
